Organism: Gillisia limnaea DSM 15749. Proteins placed by automatic annotation (unreviewed entries).

Sub-pathway: adenosylcobalamin from cob(II)yrinate a,c-diamide
Step 2 of 7: corrinoid adenosyltransferase (EC 2.5.1.17). Genes: Gilli_3044 (H2BSR8)
  2 cob(II)yrinate a,c diamide + reduced [electron-transfer flavoprotein] + 2 ATP = 2 adenosylcob(III)yrinate a,c-diamide + 2 triphosphate + oxidized [electron-transfer flavoprotein] + 3 H(+) [RHEA:11528]
  2 cob(II)alamin + reduced [electron-transfer flavoprotein] + 2 ATP = 2 adenosylcob(III)alamin + 2 triphosphate + oxidized [electron-transfer flavoprotein] + 3 H(+) [RHEA:28671]

Pathway: adenosylcobalamin biosynthesis (cofactor biosynthesis) in Gillisia limnaea DSM 15749.
